UMP biosynthesis via de novo pathway in Diversispora epigaea

Class: Pyrimidine metabolism. Proteins placed by automatic annotation (unreviewed entries).

Sub-pathway: (S)-dihydroorotate from bicarbonate
Step 2 of 3: aspartate carbamoyltransferase (EC 2.1.3.2); carbamoyl-phosphate synthase (glutamine-hydrolyzing) (EC 6.3.5.5); dihydroorotase (EC 3.5.2.3); carbamoyl-phosphate synthase (ammonia) (EC 6.3.4.16); glutaminase (EC 3.5.1.2). Genes: Glove_37g74 (A0A397JIE0)
  carbamoyl phosphate + L-aspartate = N-carbamoyl-L-aspartate + phosphate + H(+) [RHEA:20013]
  hydrogencarbonate + L-glutamine + 2 ATP + H2O = carbamoyl phosphate + L-glutamate + 2 ADP + phosphate + 2 H(+) [RHEA:18633]
  (S)-dihydroorotate + H2O = N-carbamoyl-L-aspartate + H(+) [RHEA:24296]
  hydrogencarbonate + NH4(+) + 2 ATP = carbamoyl phosphate + 2 ADP + phosphate + 2 H(+) [RHEA:18029]
  L-glutamine + H2O = L-glutamate + NH4(+) [RHEA:15889]

Sub-pathway: orotate from (S)-dihydroorotate (quinone route)
Step 1 of 1: dihydroorotate dehydrogenase (quinone) (EC 1.3.5.2). Genes: Glove_261g5 (A0A397I687)
  (S)-dihydroorotate + a quinone = orotate + a quinol [RHEA:30187]

Sub-pathway: UMP from orotate
Step 2 of 2: orotidine-5'-phosphate decarboxylase (EC 4.1.1.23). Genes: Glove_460g4 (A0A397GNF7)
  orotidine 5'-phosphate + H(+) = UMP + CO2 [RHEA:11596]

Not placed at a step:
Other members. Genes: Glove_327g44 (A0A397HPD4), Glove_22g60 (A0A397JM89)
